2-deoxy-D-ribose 1-phosphate degradation in Gryllotalpicola protaetiae

Class: Carbohydrate degradation. Proteins placed by automatic annotation (unreviewed entries).

Sub-pathway: D-glyceraldehyde 3-phosphate and acetaldehyde from 2-deoxy-alpha-D-ribose 1-phosphate
Step 2 of 2: deoxyribose-phosphate aldolase (EC 4.1.2.4). Genes: deoC (D7I44_08040, A0A387BQY4)
  2-deoxy-D-ribose 5-phosphate = D-glyceraldehyde 3-phosphate + acetaldehyde [RHEA:12821]
